EMBL GEMs Kibdelosporangium aridum DSM 43828: Valine, leucine, and isoleucine metabolism
Organism: Kibdelosporangium aridum DSM 43828
18 reactions and 29 genes.
The model file names no subsystems; reactions are grouped by the subsystem or pathway that their identifiers have in BiGG, VMH, KEGG or MetaCyc, so a group may be only a fragment of its pathway.

reaction | equation | compartment | EC | gene rule | PMID
3HBCOAHL: 3-hydroxyisobutyryl-CoA hydrolase | H2O + (S)-3-Hydroxyisobutyryl-CoA => CoA + H+ + 3-Hydroxy-2-methylpropanoate | cytosol | 3.1.2.4 | WP_084431964.1 or WP_084433278.1 | -
HIBDkt: 3-hydroxyisobutyrate dehydrogenase | NAD+ + 3-Hydroxy-2-methylpropanoate => H+ + NADH + (S)-Methylmalonate semialdehyde | cytosol | 1.1.1.35 | - | -
ACOADH2: Acyl CoA dehydrogenase  isobutyryl CoA | O2 + 2 Isobutyryl-CoA => 2 H2O + 2 2-Methylprop-2-enoyl-CoA | cytosol | 1.3.99.2 | WP_084424465.1 or WP_084425833.1 | -
DHAD1: Dihydroxy-acid dehydratase (2,3-dihydroxy-3-methylbutanoate) | (R)-2,3-Dihydroxy-3-methylbutanoate => 3-Methyl-2-oxobutanoate + H2O | cytosol | 4.2.1.9 | WP_033387611.1 or WP_084424781.1 or WP_084425052.1 or WP_084429673.1 or WP_084430652.1 | -
IPPS: 2-isopropylmalate synthase | 3-Methyl-2-oxobutanoate + Acetyl-CoA + H2O => 3-Carboxy-3-hydroxy-4-methylpentanoate + CoA + H+ | cytosol | 2.3.3.13 | WP_033380355.1 or WP_033392912.1 or WP_084428339.1 | -
IPPMIb: 2-isopropylmalate hydratase | 2-Isopropylmaleate + H2O <=> 3-Carboxy-3-hydroxy-4-methylpentanoate | cytosol | 4.2.1.33 | WP_033380346.1 and WP_084430663.1 | -
VALTA: Valine transaminase | 2-Oxoglutarate + L-Valine <=> 3-Methyl-2-oxobutanoate + L-Glutamate | cytosol | 2.6.1.6 | WP_033383615.1 or WP_084425057.1 | -
VPAMTr: Valine-pyruvate aminotransferase | 3-Methyl-2-oxobutanoate + L-Alanine => Pyruvate + L-Valine | cytosol | 2.6.1.66 | WP_084433284.1 | -
ACHBS: 2-aceto-2-hydroxybutanoate synthase | 2-Oxobutanoate + H+ + Pyruvate => (S)-2-Aceto-2-hydroxybutanoate + CO2 | cytosol | 2.2.1.6 | - | -
KARA2: Ketol-acid reductoisomerase (2-Acetolactate) | (S)-2-Aceto-2-hydroxybutanoate + H+ + NADPH <=> (R)-2,3-Dihydroxy-3-methylpentanoate + NADP+ | cytosol | 1.1.1.86 | WP_033380361.1 | -
DHAD2: Dihydroxy-acid dehydratase (2,3-dihydroxy-3-methylpentanoate) | (R)-2,3-Dihydroxy-3-methylpentanoate => (S)-3-Methyl-2-oxopentanoate + H2O | cytosol | 4.2.1.9 | WP_084424781.1 or WP_084425052.1 or WP_084429673.1 or WP_084430652.1 | -
ILETA: Isoleucine transaminase | 2-Oxoglutarate + L-Isoleucine <=> (S)-3-Methyl-2-oxopentanoate + L-Glutamate | cytosol | 2.6.1.42 | WP_033383615.1 | -
LEUTA: Leucine transaminase | 2-Oxoglutarate + L-Leucine <=> 4-Methyl-2-oxopentanoate + L-Glutamate | cytosol | 2.6.1.67 | WP_033383615.1 or WP_084425057.1 | -
ACLS: Acetolactate synthase | H+ + 2 Pyruvate => (S)-2-Acetolactate + CO2 | cytosol | 2.2.1.6 | (WP_033380362.1 and WP_084429998.1) or (WP_033380362.1 and WP_084430654.1) or (WP_033380362.1 and WP_084434457.1) | -
IPMD: 3-isopropylmalate dehydrogenase | 3-Carboxy-2-hydroxy-4-methylpentanoate + NAD+ => 3-Carboxy-4-methyl-2-oxopentanoate + H+ + NADH | cytosol | 1.1.1.85 | WP_037257160.1 or WP_084430279.1 | -
OMCDC: 2-Oxo-4-methyl-3-carboxypentanoate decarboxylation | 3-Carboxy-4-methyl-2-oxopentanoate + H+ => 4-Methyl-2-oxopentanoate + CO2 | cytosol | 1.1.1.85 | none (spontaneous) | -
IPPMIa: 3-isopropylmalate dehydratase | 3-Carboxy-2-hydroxy-4-methylpentanoate <=> 2-Isopropylmaleate + H2O | cytosol | 4.2.1.33 | WP_033380346.1 and WP_084430663.1 | -
THRD_L: L-threonine deaminase | L-Threonine => 2-Oxobutanoate + Ammonium | cytosol | 4.3.1.19 | WP_033391002.1 or WP_084424511.1 or WP_084426096.1 or WP_084428349.1 or WP_084430618.1 | -

Genes: WP_084431964.1, WP_084433278.1, WP_033380362.1, WP_084429998.1, WP_084430654.1, WP_084434457.1, WP_084424465.1, WP_084425833.1, WP_033387611.1, WP_084424781.1, WP_084425052.1, WP_084429673.1, WP_084430652.1, WP_033383615.1, WP_037257160.1, WP_084430279.1, WP_033380346.1, WP_084430663.1, WP_033380355.1, WP_033392912.1, WP_084428339.1, WP_033380361.1, WP_084425057.1, WP_033391002.1, WP_084424511.1, WP_084426096.1, WP_084428349.1, WP_084430618.1, WP_084433284.1